Organism: Marinobacter profundi. Proteins placed by automatic annotation (unreviewed entries).

Member: enoyl-[acyl-carrier-protein] reductase (NADH) (EC 1.3.1.9). Genes: CLH61_03310 (A0A2G1UNT1)
  a 2,3-saturated acyl-[ACP] + NAD(+) = a (2E)-enoyl-[ACP] + NADH + H(+) [RHEA:10240]
Member: beta-ketoacyl-[acyl-carrier-protein] synthase III (EC 2.3.1.180). Genes: fabH (CLH61_02640, A0A2G1UR34)
  malonyl-[ACP] + acetyl-CoA + H(+) = 3-oxobutanoyl-[ACP] + CO2 + CoA [RHEA:12080]
Member: 3-hydroxyacyl-[acyl-carrier-protein] dehydratase (EC 4.2.1.59). Genes: CLH61_06315 (A0A2G1UMT1)
  a (3R)-hydroxyacyl-[ACP] = a (2E)-enoyl-[ACP] + H2O [RHEA:13097]
Member: 3-oxoacyl-[acyl-carrier-protein] reductase (EC 1.1.1.100). Genes: fabG (CLH61_04775, A0A2G1UPF2)
  a (3R)-hydroxyacyl-[ACP] + NADP(+) = a 3-oxoacyl-[ACP] + NADPH + H(+) [RHEA:17397]
Member: beta-ketoacyl-[acyl-carrier-protein] synthase I (EC 2.3.1.41). Genes: CLH61_11520 (A0A2G1UKE8), CLH61_06310 (A0A2G1UMS1)
  a fatty acyl-[ACP] + malonyl-[ACP] + H(+) = a 3-oxoacyl-[ACP] + holo-[ACP] + CO2 [RHEA:22836]
  (3Z)-decenoyl-[ACP] + malonyl-[ACP] + H(+) = 3-oxo-(5Z)-dodecenoyl-[ACP] + holo-[ACP] + CO2 [RHEA:54940]
Member: beta-ketoacyl-[acyl-carrier-protein] synthase I (EC 2.3.1.41); beta-ketoacyl-[acyl-carrier-protein] synthase II (EC 2.3.1.179). Genes: fabF (CLH61_04765, A0A2G1UPS2)
  a fatty acyl-[ACP] + malonyl-[ACP] + H(+) = a 3-oxoacyl-[ACP] + holo-[ACP] + CO2 [RHEA:22836]
  (9Z)-hexadecenoyl-[ACP] + malonyl-[ACP] + H(+) = 3-oxo-(11Z)-octadecenoyl-[ACP] + holo-[ACP] + CO2 [RHEA:55040]
Other members. Genes: accB (CLH61_14905, A0A2G1UIF2), acpP (CLH61_04770, A0A2G1UPP2)

Pathway: fatty acid biosynthesis (lipid metabolism) in Marinobacter profundi.
